Aromatic Compounds Degradation, B Ketoadipate pathway in Clostridium acidisoli DSM 12555
Subsystem of EMBL GEMs Clostridium acidisoli DSM 12555, a genome-scale metabolic model of Clostridium acidisoli DSM 12555. It holds 6 reactions and 2 genes.
The model file names no subsystems; reactions are grouped by the subsystem or pathway that their identifiers have in BiGG, VMH, KEGG or MetaCyc, so a group may be only a fragment of its pathway.

- 4-Hydroxybenzoate + H+ + NADPH + O2 => H2O + NADP+ + 3,4-Dihydroxybenzoate in the cytosol. 4 hydroxybenzoate NADPHoxygen oxidoreductase  3 hydroxylating (EC 1.14.13.33), no gene assigned.
- O2 + 3,4-Dihydroxybenzoate => 2 H+ + Cis,cis-Butadiene-1,2,4-tricarboxylate in the cytosol. Protocatechuate 3 4 dioxygenase (EC 1.13.11.3), no gene assigned.
- H+ + Cis,cis-Butadiene-1,2,4-tricarboxylate => 4-Carboxymuconolactone in the cytosol. MUCCY kt (EC 5.5.1.2), no gene assigned.
- H+ + 4-Carboxymuconolactone => CO2 + 5-Oxo-4,5-dihydrofuran-2-acetate in the cytosol. 4CMLCL kt (EC 4.1.1.44), encoded by WP_084116486.1.
- H2O + 5-Oxo-4,5-dihydrofuran-2-acetate => H+ + 3-Oxoadipate in the cytosol. 3-oxoadipate enol-lactone hydrolase (EC 3.1.1.24), encoded by WP_084113785.1.
- Succinyl-CoA + 3-Oxoadipate => 3-Oxoadipyl-CoA + Succinate in the cytosol. 3-oxoadipate CoA-transferase (EC 2.8.3.6), no gene assigned.

Genes: WP_084116486.1, WP_084113785.1